# Glycosaminoglycan degradation - Melampsora larici-populina
KEGG pathway mlr00531
Organism: Melampsora larici-populina (Eukaryotes > Fungi > Basidiomycetes > Pucciniomycetes)
Genes are placed on KEGG's reference pathway by orthology. The organism may not use every step.
Class: Metabolism > Glycan biosynthesis and metabolism

## Reactions
* (Gal)1 (GlcNAc)2 (S)1 => (Gal)1 (GlcNAc)1 (S)1. G13074 + H2O <=> G01391 + N-Acetyl-D-glucosamine (R07809, EC 3.2.1.52). Catalysed by hexosaminidase: MELLADRAFT_117053, MELLADRAFT_37407.
* (Gal)1 (GlcNAc)2 (S)2 => (Gal)1 (GlcNAc)1 (S)1. G13073 + H2O <=> G01391 + N-Acetyl-D-glucosamine 6-sulfate (R07810, EC 3.2.1.52). Catalysed by hexosaminidase: MELLADRAFT_117053, MELLADRAFT_37407.

## Compounds on the reference map, across all species
Dermatan sulfate; Keratan sulfate; Chondroitin 4-sulfate; Heparan sulfate; (GlcA)2 (GlcNAc)2; (GlcA)1 (GlcNAc)2; DWA-2; (Gal)1 (GlcNAc)1 (S)1; (Gal)2 (GlcNAc)2 (S)3; (Gal)2 (GlcNAc)2 (S)2; (GlcA)1 (GlcNAc)1; (GlcA)1 (GlcNAc)1 (S)1; (GlcA)1 (GlcNAc)1; Hyaluronic acid; (GalNAc)2 (GlcA)1 (S)2; (GlcA)2 (GlcN)1 (GlcNAc)1 (LIdoA)1 (S)4; (GlcA)2 (GlcN)1 (GlcNAc)1 (LIdoA)1 (S)3; (GlcA)2 (GlcN)1 (GlcNAc)1 (S)3; (GlcA)2 (GlcN)1 (GlcNAc)1 (S)2; (GlcA)2 (GlcNAc)2 (S)2; (GlcA)2 (GlcNAc)1 (S)2; (GlcA)2 (GlcNAc)1 (S)1; (GalNAc)2 (GlcA)1 (LIdoA)1 (S)3; (GalNAc)2 (GlcA)1 (LIdoA)1 (S)2; (GalNAc)2 (GlcA)1 (S)1; (Gal)1 (GlcNAc)2 (S)2; (Gal)1 (GlcNAc)2 (S)1
